MapMan bin: External stimuli response > light > red/far red light > PHY-A translocation regulator (FHY1/FHL)
Species: Physcomitrium patens
Database: MapMan bin assignment (PLAZA 5.0)
Identifier: 26.1.1.2
Parent bin: External stimuli response > light > red/far red light

Genes assigned to this bin (1):
- LOC112294685 (uncharacterized LOC112294685)
